Transport, Inner Membrane in Mycobacterium fallax DSM 44179
Subsystem of EMBL GEMs Mycobacterium fallax DSM 44179, a genome-scale metabolic model of Mycobacterium fallax DSM 44179. It holds 69 reactions and 18 genes.
The model file names no subsystems; reactions are grouped by the subsystem or pathway that their identifiers have in BiGG, VMH, KEGG or MetaCyc, so a group may be only a fragment of its pathway.

reaction | equation | compartment | EC | gene rule | PMID
12DGR120tipp: 1,2 diacylglycerol transport via flipping (periplasm to cytoplasm, n-C12:0) | 1,2-Diacyl-sn-glycerol (didodecanoyl, n-C12:0) [periplasm] → 1,2-Diacyl-sn-glycerol (didodecanoyl, n-C12:0) [cytosol] | several | - | - | -
12DGR140tipp: 1,2 diacylglycerol transport via flipping (periplasm to cytoplasm, n-C14:0) | 1,2-Diacyl-sn-glycerol (ditetradecanoyl, n-C14:0) [periplasm] → 1,2-Diacyl-sn-glycerol (ditetradecanoyl, n-C14:0) [cytosol] | several | - | - | -
12DGR141tipp: 1,2 diacylglycerol transport via flipping (periplasm to cytoplasm, n-C14:1) | 1,2-Diacyl-sn-glycerol (ditetradec-7-enoyl, n-C14:1) [periplasm] → 1,2-Diacyl-sn-glycerol (ditetradec-7-enoyl, n-C14:1) [cytosol] | several | - | - | -
12DGR160tipp: 1,2 diacylglycerol transport via flipping (periplasm to cytoplasm, n-C16:0) | 1,2-Diacyl-sn-glycerol (dihexadecanoyl, n-C16:0) [periplasm] → 1,2-Diacyl-sn-glycerol (dihexadecanoyl, n-C16:0) [cytosol] | several | - | - | -
12DGR161tipp: 1,2 diacylglycerol transport via flipping (periplasm to cytoplasm, n-C16:1) | 1,2-Diacyl-sn-glycerol (dihexadec-9-enoyl, n-C16:1) [periplasm] → 1,2-Diacyl-sn-glycerol (dihexadec-9-enoyl, n-C16:1) [cytosol] | several | - | - | -
12DGR180tipp: 1,2 diacylglycerol transport via flipping (periplasm to cytoplasm, n-C18:0) | 1,2-Diacyl-sn-glycerol (dioctadecanoyl, n-C18:0) [periplasm] → 1,2-Diacyl-sn-glycerol (dioctadecanoyl, n-C18:0) [cytosol] | several | - | - | -
12DGR181tipp: 1,2 diacylglycerol transport via flipping (periplasm to cytoplasm, n-C18:1) | 1,2-Diacyl-sn-glycerol (dioctadec-11-enoyl, n-C18:1) [periplasm] → 1,2-Diacyl-sn-glycerol (dioctadec-11-enoyl, n-C18:1) [cytosol] | several | - | - | -
2AGPE120tipp: 2-Acyl-sn-glycero-3-phosphoethanolamine (n-C12:0) transporter via facilitated diffusion (periplasm) | 2-Acyl-sn-glycero-3-phosphoethanolamine (n-C12:0) [periplasm] → 2-Acyl-sn-glycero-3-phosphoethanolamine (n-C12:0) [cytosol] | several | - | - | -
2AGPE140tipp: 2-Acyl-sn-glycero-3-phosphoethanolamine (n-C14:0) transporter via facilitated diffusion (periplasm) | 2-Acyl-sn-glycero-3-phosphoethanolamine (n-C14:0) [periplasm] → 2-Acyl-sn-glycero-3-phosphoethanolamine (n-C14:0) [cytosol] | several | - | - | -
2AGPE141tipp: 2-Acyl-sn-glycero-3-phosphoethanolamine (n-C14:1) transporter via facilitated diffusion (periplasm) | 2-Acyl-sn-glycero-3-phosphoethanolamine (n-C14:1) [periplasm] → 2-Acyl-sn-glycero-3-phosphoethanolamine (n-C14:1) [cytosol] | several | - | - | -
2AGPE160tipp: 2-Acyl-sn-glycero-3-phosphoethanolamine (n-C16:0) transporter via facilitated diffusion (periplasm) | 2-Acyl-sn-glycero-3-phosphoethanolamine (n-C16:0) [periplasm] → 2-Acyl-sn-glycero-3-phosphoethanolamine (n-C16:0) [cytosol] | several | - | - | -
2AGPE180tipp: 2-Acyl-sn-glycero-3-phosphoethanolamine (n-C18:0) transporter via facilitated diffusion (periplasm) | 2-Acyl-sn-glycero-3-phosphoethanolamine (n-C18:0) [periplasm] → 2-Acyl-sn-glycero-3-phosphoethanolamine (n-C18:0) [cytosol] | several | - | - | -
2AGPE181tipp: 2-Acyl-sn-glycero-3-phosphoethanolamine (n-C18:1) transporter via facilitated diffusion (periplasm) | 2-Acyl-sn-glycero-3-phosphoethanolamine (n-C18:1) [periplasm] → 2-Acyl-sn-glycero-3-phosphoethanolamine (n-C18:1) [cytosol] | several | - | - | -
2AGPG120tipp: 2-Acyl-sn-glycero-3-phosphoglycerol (n-C12:0) transporter via facilitated diffusion (periplasm) | 2-Acyl-sn-glycero-3-phosphoglycerol (n-C12:0) [periplasm] → 2-Acyl-sn-glycero-3-phosphoglycerol (n-C12:0) [cytosol] | several | - | - | -
2AGPG140tipp: 2-Acyl-sn-glycero-3-phosphoglycerol (n-C14:0) transporter via facilitated diffusion (periplasm) | 2-Acyl-sn-glycero-3-phosphoglycerol (n-C14:0) [periplasm] → 2-Acyl-sn-glycero-3-phosphoglycerol (n-C14:0) [cytosol] | several | - | - | -
2AGPG141tipp: 2-Acyl-sn-glycero-3-phosphoglycerol (n-C14:1) transporter via facilitated diffusion (periplasm) | 2-Acyl-sn-glycero-3-phosphoglycerol (n-C14:1) [periplasm] → 2-Acyl-sn-glycero-3-phosphoglycerol (n-C14:1) [cytosol] | several | - | - | -
2AGPG161tipp: 2-Acyl-sn-glycero-3-phosphoglycerol (n-C16:1) transporter via facilitated diffusion (periplasm) | 2-Acyl-sn-glycero-3-phosphoglycerol (n-C16:1) [periplasm] → 2-Acyl-sn-glycero-3-phosphoglycerol (n-C16:1) [cytosol] | several | - | - | -
2AGPG180tipp: 2-Acyl-sn-glycero-3-phosphoglycerol (n-C18:0) transporter via facilitated diffusion (periplasm) | 2-Acyl-sn-glycero-3-phosphoglycerol (n-C18:0) [periplasm] → 2-Acyl-sn-glycero-3-phosphoglycerol (n-C18:0) [cytosol] | several | - | - | -
2AGPG181tipp: 2-Acyl-sn-glycero-3-phosphoglycerol (n-C18:1) transporter via facilitated diffusion (periplasm) | 2-Acyl-sn-glycero-3-phosphoglycerol (n-C18:1) [periplasm] → 2-Acyl-sn-glycero-3-phosphoglycerol (n-C18:1) [cytosol] | several | - | - | -
3OXOADPt_pp: 3OXOADPt LPAREN pp RPAREN | H+ [periplasm] + 3-Oxoadipate [periplasm] ⇌ H+ [cytosol] + 3-Oxoadipate [cytosol] | several | - | WP_085100070.1 | -
4HOXPACt2pp: 4 hydroxyphenylacetate transport in via proton symport periplasm | H+ [periplasm] + 4-Hydroxyphenylacetate [periplasm] → H+ [cytosol] + 4-Hydroxyphenylacetate [cytosol] | several | - | WP_085096379.1 or WP_085098830.1 | -
ACt4pp: Na+/Acetate symport (periplasm) | Acetate [periplasm] + Sodium [periplasm] ⇌ Acetate [cytosol] + Sodium [cytosol] | several | - | WP_085098548.1 | -
ADEt2rpp: Adenine transport via proton symport (reversible) (periplasm) | Adenine [periplasm] + H+ [periplasm] ⇌ Adenine [cytosol] + H+ [cytosol] | several | - | WP_085100833.1 | -
AKGt2rpp: 2-oxoglutarate reversible transport via symport (periplasm) | 2-Oxoglutarate [periplasm] + H+ [periplasm] ⇌ 2-Oxoglutarate [cytosol] + H+ [cytosol] | several | - | WP_085100070.1 | -
ARGORNt7pp: Arginine/ornithine antiporter (periplasm) | Ornithine [cytosol] + L-Arginine [periplasm] ⇌ L-Arginine [cytosol] + Ornithine [periplasm] | several | - | WP_085100611.1 | -
ASO3t4pp: Arsenite transporter via sodium antiport (periplasm) | Arsenite [cytosol] + Sodium [periplasm] → Sodium [cytosol] + Arsenite [periplasm] | several | - | WP_085094937.1 | -
CA2abcpp: Calcium transport via ABC system (periplasm) | ATP [cytosol] + H2O [cytosol] + Calcium [periplasm] → ADP [cytosol] + Calcium [cytosol] + H+ [cytosol] + Phosphate [cytosol] | several | 3.6.3.8 | WP_085098920.1 | -
CRNDt2rpp: D-carnitine outward transport (H+ antiport) | D-Carnitine [periplasm] + H+ [periplasm] ⇌ D-Carnitine [cytosol] + H+ [cytosol] | several | - | WP_085098797.1 | -
CRNt2rpp: L-carnitine outward transport (H+ antiport) | L-Carnitine [periplasm] + H+ [periplasm] ⇌ L-Carnitine [cytosol] + H+ [cytosol] | several | - | WP_085098797.1 | -
CTBTabcpp: Crotonobetaine transport via ABC system (periplasm) | ATP [cytosol] + H2O [cytosol] + Crotonobetaine [periplasm] → ADP [cytosol] + Crotonobetaine [cytosol] + H+ [cytosol] + Phosphate [cytosol] | several | - | - | -
CTBTt2rpp: Cronobetaine outward transport (H+ antiport) | Crotonobetaine [periplasm] + H+ [periplasm] ⇌ Crotonobetaine [cytosol] + H+ [cytosol] | several | - | WP_085098797.1 | -
FE2Gabcpp: Iron (II) transport via ABC system (GTP) (periplasm) | GTP [cytosol] + H2O [cytosol] + Fe2+ [periplasm] → Fe2+ [cytosol] + GDP [cytosol] + H+ [cytosol] + Phosphate [cytosol] | several | - | WP_085094332.1 | -
FE3Gabcpp: Iron (III) transport via ABC system (GTP) (periplasm) | GTP [cytosol] + H2O [cytosol] + Fe3+ [periplasm] → Fe3+ [cytosol] + GDP [cytosol] + H+ [cytosol] + Phosphate [cytosol] | several | - | WP_085094332.1 | -
FEENTERtpp: Enterochelin transport (secretion) | Enterochelin [cytosol] + H+ [periplasm] → H+ [cytosol] + Enterochelin [periplasm] | several | - | - | -
GLCNt2rpp: D-gluconate transport via proton symport, reversible (periplasm) | D-Gluconate [periplasm] + H+ [periplasm] ⇌ D-Gluconate [cytosol] + H+ [cytosol] | several | - | WP_085101177.1 | -
GLCt2pp: D-glucose transport in via proton symport (periplasm) | D-Glucose [periplasm] + H+ [periplasm] → D-Glucose [cytosol] + H+ [cytosol] | several | - | WP_085095128.1 or WP_085099368.1 | -
GLYBt2pp: Glycine betaine transport via proton symport (periplasm) | Glycine betaine [periplasm] + H+ [periplasm] → Glycine betaine [cytosol] + H+ [cytosol] | several | - | WP_085098797.1 | -
GLYCLTt2rpp: Glycolate transport via proton symport, reversible (periplasm) | Glycolate [periplasm] + H+ [periplasm] ⇌ Glycolate [cytosol] + H+ [cytosol] | several | - | - | -
GLYCLTt4pp: Glycolate transport via sodium symport (periplasm) | Glycolate [periplasm] + Sodium [periplasm] → Glycolate [cytosol] + Sodium [cytosol] | several | - | WP_085098548.1 | -
GLYCtpp: Glycerol transport via channel (periplasm) | Glycerol [cytosol] ⇌ Glycerol [periplasm] | several | - | none (spontaneous) | -
H2Otpp: H2O transport via diffusion (periplasm) | H2O [periplasm] ⇌ H2O [cytosol] | several | - | none (spontaneous) | -
HEXt2rpp: Hexanoate transport via proton symport, reversible (periplasm) | H+ [periplasm] + Hexanoate (n-C6:0) [periplasm] ⇌ H+ [cytosol] + Hexanoate (n-C6:0) [cytosol] | several | - | - | -
MNt2pp: Manganese (Mn+2) transport in via proton symport (periplasm) | H+ [periplasm] + Mn2+ [periplasm] → H+ [cytosol] + Mn2+ [cytosol] | several | - | WP_085099148.1 | -
PA120abcpp: Phosphatidate transport via ABC system (n-C12:0, periplasm) | ATP [cytosol] + H2O [cytosol] + 1,2-didodecanoyl-sn-glycerol 3-phosphate [cytosol] → ADP [cytosol] + H+ [cytosol] + Phosphate [cytosol] + 1,2-didodecanoyl-sn-glycerol 3-phosphate [periplasm] | several | - | WP_085097976.1 or WP_085097980.1 | -
PA140abcpp: Phosphatidate transport via ABC system (n-C14:0, periplasm) | ATP [cytosol] + H2O [cytosol] + 1,2-ditetradecanoyl-sn-glycerol 3-phosphate [cytosol] → ADP [cytosol] + H+ [cytosol] + Phosphate [cytosol] + 1,2-ditetradecanoyl-sn-glycerol 3-phosphate [periplasm] | several | - | WP_085097976.1 or WP_085097980.1 | -
PA141abcpp: Phosphatidate transport via ABC system (n-C14:1, periplasm) | ATP [cytosol] + H2O [cytosol] + 1,2-ditetradec-7-enoyl-sn-glycerol 3-phosphate [cytosol] → ADP [cytosol] + H+ [cytosol] + Phosphate [cytosol] + 1,2-ditetradec-7-enoyl-sn-glycerol 3-phosphate [periplasm] | several | - | WP_085097976.1 or WP_085097980.1 | -
PA161abcpp: Phosphatidate transport via ABC system (n-C16:1, periplasm) | ATP [cytosol] + H2O [cytosol] + 1,2-dihexadec-9-enoyl-sn-glycerol 3-phosphate [cytosol] → ADP [cytosol] + H+ [cytosol] + Phosphate [cytosol] + 1,2-dihexadec-9-enoyl-sn-glycerol 3-phosphate [periplasm] | several | - | WP_085097976.1 or WP_085097980.1 | -
PA180abcpp: Phosphatidate transport via ABC system (n-C18:0, periplasm) | ATP [cytosol] + H2O [cytosol] + 1,2-dioctadecanoyl-sn-glycerol 3-phosphate [cytosol] → ADP [cytosol] + H+ [cytosol] + Phosphate [cytosol] + 1,2-dioctadecanoyl-sn-glycerol 3-phosphate [periplasm] | several | - | WP_085097976.1 or WP_085097980.1 | -
PA181abcpp: Phosphatidate transport via ABC system (n-C18:1, periplasm) | ATP [cytosol] + H2O [cytosol] + 1,2-dioctadec-11-enoyl-sn-glycerol 3-phosphate [cytosol] → ADP [cytosol] + H+ [cytosol] + Phosphate [cytosol] + 1,2-dioctadec-11-enoyl-sn-glycerol 3-phosphate [periplasm] | several | - | WP_085097976.1 or WP_085097980.1 | -
PE120abcpp: Phosphatidylethanolamine transport via ABC system (n-C12:0, periplasm) | ATP [cytosol] + H2O [cytosol] + Phosphatidylethanolamine (didodecanoyl, n-C12:0) [cytosol] → ADP [cytosol] + H+ [cytosol] + Phosphate [cytosol] + Phosphatidylethanolamine (didodecanoyl, n-C12:0) [periplasm] | several | - | WP_085097976.1 or WP_085097980.1 | -
PE140abcpp: Phosphatidylethanolamine transport via ABC system (n-C14:0, periplasm) | ATP [cytosol] + H2O [cytosol] + Phosphatidylethanolamine (ditetradecanoyl, n-C14:0) [cytosol] → ADP [cytosol] + H+ [cytosol] + Phosphate [cytosol] + Phosphatidylethanolamine (ditetradecanoyl, n-C14:0) [periplasm] | several | - | WP_085097976.1 or WP_085097980.1 | -
PE141abcpp: Phosphatidylethanolamine transport via ABC system (n-C14:1, periplasm) | ATP [cytosol] + H2O [cytosol] + Phosphatidylethanolamine (ditetradec-7-enoyl, n-C14:1) [cytosol] → ADP [cytosol] + H+ [cytosol] + Phosphate [cytosol] + Phosphatidylethanolamine (ditetradec-7-enoyl, n-C14:1) [periplasm] | several | - | WP_085097976.1 or WP_085097980.1 | -
PE160abcpp: Phosphatidylethanolamine transport via ABC system (n-C16:0, periplasm) | ATP [cytosol] + H2O [cytosol] + Phosphatidylethanolamine (dihexadecanoyl, n-C16:0) [cytosol] → ADP [cytosol] + H+ [cytosol] + Phosphate [cytosol] + Phosphatidylethanolamine (dihexadecanoyl, n-C16:0) [periplasm] | several | - | WP_085097976.1 or WP_085097980.1 | -
PE180abcpp: Phosphatidylethanolamine transport via ABC system (n-C18:0, periplasm) | ATP [cytosol] + H2O [cytosol] + Phosphatidylethanolamine (dioctadecanoyl, n-C18:0) [cytosol] → ADP [cytosol] + H+ [cytosol] + Phosphate [cytosol] + Phosphatidylethanolamine (dioctadecanoyl, n-C18:0) [periplasm] | several | - | WP_085097976.1 or WP_085097980.1 | -
PE181abcpp: Phosphatidylethanolamine transport via ABC system (n-C18:1, periplasm) | ATP [cytosol] + H2O [cytosol] + Phosphatidylethanolamine (dioctadec-11-enoyl, n-C18:1) [cytosol] → ADP [cytosol] + H+ [cytosol] + Phosphate [cytosol] + Phosphatidylethanolamine (dioctadec-11-enoyl, n-C18:1) [periplasm] | several | - | WP_085097976.1 or WP_085097980.1 | -
PG120abcpp: Phosphatidylglycerol transport via ABC system (n-C12:0, periplasm) | ATP [cytosol] + H2O [cytosol] + Phosphatidylglycerol (didodecanoyl, n-C12:0) [cytosol] → ADP [cytosol] + H+ [cytosol] + Phosphate [cytosol] + Phosphatidylglycerol (didodecanoyl, n-C12:0) [periplasm] | several | - | WP_085097976.1 or WP_085097980.1 | -
PG140abcpp: Phosphatidylglycerol transport via ABC system (n-C14:0, periplasm) | ATP [cytosol] + H2O [cytosol] + Phosphatidylglycerol (ditetradecanoyl, n-C14:0) [cytosol] → ADP [cytosol] + H+ [cytosol] + Phosphate [cytosol] + Phosphatidylglycerol (ditetradecanoyl, n-C14:0) [periplasm] | several | - | WP_085097976.1 or WP_085097980.1 | -
PG141abcpp: Phosphatidylglycerol transport via ABC system (n-C14:1, periplasm) | ATP [cytosol] + H2O [cytosol] + Phosphatidylglycerol (ditetradec-7-enoyl, n-C14:1) [cytosol] → ADP [cytosol] + H+ [cytosol] + Phosphate [cytosol] + Phosphatidylglycerol (ditetradec-7-enoyl, n-C14:1) [periplasm] | several | - | WP_085097976.1 or WP_085097980.1 | -
PG160abcpp: Phosphatidylglycerol transport via ABC system (n-C16:0, periplasm) | ATP [cytosol] + H2O [cytosol] + Phosphatidylglycerol (dihexadecanoyl, n-C16:0) [cytosol] → ADP [cytosol] + H+ [cytosol] + Phosphate [cytosol] + Phosphatidylglycerol (dihexadecanoyl, n-C16:0) [periplasm] | several | - | WP_085097976.1 or WP_085097980.1 | -
PG161abcpp: Phosphatidylglycerol transport via ABC system (n-C16:1, periplasm) | ATP [cytosol] + H2O [cytosol] + Phosphatidylglycerol (dihexadec-9-enoyl, n-C16:1) [cytosol] → ADP [cytosol] + H+ [cytosol] + Phosphate [cytosol] + Phosphatidylglycerol (dihexadec-9-enoyl, n-C16:1) [periplasm] | several | - | WP_085097976.1 or WP_085097980.1 | -
PG180abcpp: Phosphatidylglycerol transport via ABC system (n-C18:0, periplasm) | ATP [cytosol] + H2O [cytosol] + Phosphatidylglycerol (dioctadecanoyl, n-C18:0) [cytosol] → ADP [cytosol] + H+ [cytosol] + Phosphate [cytosol] + Phosphatidylglycerol (dioctadecanoyl, n-C18:0) [periplasm] | several | - | WP_085097976.1 or WP_085097980.1 | -
PG181abcpp: Phosphatidylglycerol transport via ABC system (n-C18:1, periplasm) | ATP [cytosol] + H2O [cytosol] + Phosphatidylglycerol (dioctadec-11-enoyl, n-C18:1) [cytosol] → ADP [cytosol] + H+ [cytosol] + Phosphate [cytosol] + Phosphatidylglycerol (dioctadec-11-enoyl, n-C18:1) [periplasm] | several | - | WP_085097976.1 or WP_085097980.1 | -
PHEMEabcpp: Protoheme transport via ABC system (periplasm) | ATP [cytosol] + H2O [cytosol] + Protoheme [cytosol] → ADP [cytosol] + H+ [cytosol] + Phosphate [cytosol] + Protoheme [periplasm] | several | 3.6.3.41 | - | -
PROt2rpp: L-proline reversible transport via proton symport (periplasm) | H+ [periplasm] + L-Proline [periplasm] ⇌ H+ [cytosol] + L-Proline [cytosol] | several | - | WP_085098797.1 | -
SKMt2pp: Shikimate transport in via proton symport (periplasm) | H+ [periplasm] + Shikimate [periplasm] → H+ [cytosol] + Shikimate [cytosol] | several | - | WP_085096683.1 | -
ASO4rt2rpp: Arsenate reversible transport via symport (periplasm) | H+ [periplasm] + Arsenate [periplasm] ⇌ Arsenate [cytosol] + H+ [cytosol] | several | - | - | -
ASO4t4pp: Arsenate transporter via sodium antiport (periplasm) | Arsenate [cytosol] + Sodium [periplasm] → Sodium [cytosol] + Arsenate [periplasm] | several | - | WP_085094937.1 | -
THRt2pp: L-threonine efflux transport via proton antiport (periplasm) | L-Threonine [cytosol] + H+ [periplasm] → H+ [cytosol] + L-Threonine [periplasm] | several | - | WP_085094705.1 | -
THRt2rpp: L-threonine reversible transport via proton symport (periplasm) | H+ [periplasm] + L-Threonine [periplasm] ⇌ H+ [cytosol] + L-Threonine [cytosol] | several | - | - | -

Genes: WP_085100070.1, WP_085096379.1, WP_085098830.1, WP_085098548.1, WP_085100833.1, WP_085100611.1, WP_085094937.1, WP_085098920.1, WP_085098797.1, WP_085094332.1, WP_085101177.1, WP_085095128.1, WP_085099368.1, WP_085099148.1, WP_085097976.1, WP_085097980.1, WP_085096683.1, WP_085094705.1